A pathway in Gallus gallus.

Interactions:
- HIV infection inhibits SIAH1
- SIAH1 inhibits HIPK2
- HIPK2 stimulates [Wnt / B-catenin signaling]
- HIPK2 stimulates [Notch signaling]
- HIPK2 stimulates [TGF-B signaling]
- HIPK2 stimulates [p53 pathway]
- HIPK2 stimulates [NF-kB signaling]
- [Wnt / B-catenin signaling] stimulates Epithelial-mesenchymal transition markers
- Epithelial-mesenchymal transition markers leads to KIDNEY FIBROSIS (dashed line)
- [Notch signaling] stimulates Epithelial-mesenchymal transition markers
- [TGF-B signaling] stimulates Epithelial-mesenchymal transition markers
- [TGF-B signaling] stimulates Apoptosis
- Apoptosis leads to KIDNEY FIBROSIS (dashed line)
- [p53 pathway] stimulates Apoptosis
- [NF-kB signaling] stimulates Inflammation
- Inflammation leads to KIDNEY FIBROSIS (dashed line)
- ROS DNA damage inhibits SIAH1

Genes and proteins (2): SIAH1, HIPK2

Pathway name: HIPK2 in kidney fibrosis
Gallus gallus pathway, WikiPathways WP4751
This pathway was inferred from Homo sapiens pathway WP4751.gpml (WP4751_r141967) with a 100.0% conversion rate.
Classified as: renal fibrosis; kidney disease pathway

This pathway shows the activation of multiple signaling pathways involved in kidney fibrosis, starting from an insult like HIV infection or oxidative stress, through the suppression of SIAH1 and increased expression of HIPK2.
This pathway was adapted from Figure 6i of Jin et. al..

Linked pathways: Notch signaling; Wnt / B-catenin signaling; TGF-B signaling; p53 pathway; NF-kB signaling
References:
- Jin Y et al. (2012) A systems approach identifies HIPK2 as a key regulator of kidney fibrosis. Nat Med. PMID 22406746